MapMan bin: Enzyme classification > EC_1 oxidoreductases > EC_1.10 oxidoreductase acting on diphenol or related substance as donor
Species: Pisum sativum
Database: MapMan bin assignment (PLAZA 5.0)
Identifier: 50.1.10
Parent bin: Enzyme classification > EC_1 oxidoreductases

Genes assigned to this bin (36):
- Psat7g133800
- Psat4g065960
- Psat2g097800
- Psat4g088800
- Psat3g144120
- Psat2g053560
- Psat1g217840
- Psat4g070480
- Psat5g101760
- Psat5g109800
- Psat6g220240
- Psat2g032200
- Psat0s3317g0080
- Psat2g164640
- Psat7g015520
- Psat7g053040
- Psat7g178880
- Psat4g162640
- Psat5g042960
- Psat2g158560
- Psat5g010800
- Psat4g006160
- Psat5g262040
- Psat0s3074g0040
- Psat7g133760
- Psat7g201280
- Psat3g142280
- Psat2g158520
- Psat6g172520
- Psat5g227320
- Psat7g242520
- Psat3g153280
- Psat5g145160
- Psat6g000080
- Psat6g224200
- Psat4g088720
